Pyrimidine metabolism - Pseudomonas cavernae
KEGG pathway pcav00240
Organism: Pseudomonas cavernae (Prokaryotes > Bacteria > other Gammaproteobacteria > Pseudomonas)
Projected from a reference pathway through KEGG orthologs, so not all of it need apply to this organism.
Only part of this genome's gene assignments is listed here.
Class: Metabolism > Nucleotide metabolism

[Pyrimidine deoxyribonucleotide biosynthesis, UDP => dTTP (module M00938, complete in this genome)]
(1) UDP => dUDP. dUDP + Thioredoxin disulfide + H2O <=> Thioredoxin + UDP (R02018, EC 1.17.4.1). Catalysed by ribonucleoside-diphosphate reductase alpha chain: D3880_00375, D3880_15750; ribonucleoside-diphosphate reductase beta chain: D3880_15755.
(2) dUDP <=> dUTP. ATP + dUDP <=> ADP + dUTP (R02331, EC 2.7.4.6). Catalysed by nucleoside-diphosphate kinase: D3880_05980.
(3) dUTP => dUMP. dUTP + H2O <=> dUMP + Diphosphate (R02100, EC 3.6.1.23). Catalysed by dUTP diphosphatase: D3880_21760.
(4) dUMP => dTMP. dUMP + 5,10-Methylenetetrahydrofolate <=> Dihydrofolate + dTMP (R02101, EC 2.1.1.45). Catalysed by thymidylate synthase: D3880_01175.
(5) dTMP => dTDP. ATP + dTMP <=> ADP + dTDP (R02094, EC 2.7.4.9). Catalysed by dTMP kinase: D3880_14010.
(6) dTDP <=> dTTP. ATP + dTDP <=> ADP + dTTP (R02093, EC 2.7.4.6). Catalysed by nucleoside-diphosphate kinase: D3880_05980.

[Pyrimidine ribonucleotide biosynthesis, UMP => UDP/UTP,CDP/CTP (module M00052, complete in this genome)]
(1) UMP <=> UDP. ATP + UMP <=> ADP + UDP (R00158, EC 2.7.4.22). Catalysed by uridylate kinase: D3880_06645.
(2) UDP <=> UTP. ATP + UDP <=> ADP + UTP (R00156, EC 2.7.4.6). Catalysed by nucleoside-diphosphate kinase: D3880_05980.
(3) UTP => CTP. ATP + UTP + Ammonia <=> ADP + Orthophosphate + CTP (R00571, EC 6.3.4.2). Catalysed by CTP synthase: D3880_06725. Alternatively: ATP + UTP + L-Glutamine + H2O <=> ADP + Orthophosphate + CTP + L-Glutamate (R00573, EC 6.3.4.2). Catalysed by CTP synthase: D3880_06725.
(4) CTP <=> CDP. ATP + CDP <=> ADP + CTP (R00570, EC 2.7.4.6). Catalysed by nucleoside-diphosphate kinase: D3880_05980.

[Deoxyribonucleotide biosynthesis, ADP/GDP/CDP/UDP => dATP/dGTP/dCTP/dUTP (module M00053, complete in this genome)]
(1) ADP => dADP. dADP + Thioredoxin disulfide + H2O <=> Thioredoxin + ADP (R02017, EC 1.17.4.1). Catalysed by ribonucleoside-diphosphate reductase alpha chain: D3880_00375, D3880_15750; ribonucleoside-diphosphate reductase beta chain: D3880_15755.
(2) dADP => dATP. ATP + dADP <=> ADP + dATP (R01137, EC 2.7.4.6). Catalysed by nucleoside-diphosphate kinase: D3880_05980.
(3) New starting compound: GDP => dGDP. dGDP + Thioredoxin disulfide + H2O <=> GDP + Thioredoxin (R02019, EC 1.17.4.1). Catalysed by ribonucleoside-diphosphate reductase alpha chain: D3880_00375, D3880_15750; ribonucleoside-diphosphate reductase beta chain: D3880_15755.
(4) dGDP => dGTP. ATP + dGDP <=> ADP + dGTP (R01857, EC 2.7.4.6). Catalysed by nucleoside-diphosphate kinase: D3880_05980.
(5) New starting compound: CDP => dCDP. dCDP + Thioredoxin disulfide + H2O <=> Thioredoxin + CDP (R02024, EC 1.17.4.1). Catalysed by ribonucleoside-diphosphate reductase alpha chain: D3880_00375, D3880_15750; ribonucleoside-diphosphate reductase beta chain: D3880_15755.
(6) dCDP <=> dCTP. ATP + dCDP <=> ADP + dCTP (R02326, EC 2.7.4.6). Catalysed by nucleoside-diphosphate kinase: D3880_05980.
(7) New starting compound: UDP => dUDP. Reaction R02018 (D3880_00375, D3880_15750, D3880_15755), as in step 1 of module M00938.
(8) dUDP <=> dUTP. Reaction R02331 (D3880_05980), as in step 2 of module M00938.

[De novo pyrimidine biosynthesis, glutamine (+ PRPP) => UMP (module M00051, partly present)]
(1) L-Glutamine => Carbamoyl phosphate. 2 ATP + L-Glutamine + HCO3- + H2O <=> 2 ADP + Orthophosphate + L-Glutamate + Carbamoyl phosphate (R00575, EC 6.3.5.5). Catalysed by carbamoyl-phosphate synthase large subunit: D3880_04205; carbamoyl-phosphate synthase small subunit: D3880_04200.
(2) Carbamoyl phosphate => N-Carbamoyl-L-aspartate. Carbamoyl phosphate + L-Aspartate <=> Orthophosphate + N-Carbamoyl-L-aspartate (R01397, EC 2.1.3.2). Catalysed by aspartate carbamoyltransferase catalytic subunit: D3880_01495.
(3) N-Carbamoyl-L-aspartate <=> (S)-Dihydroorotate. (S)-Dihydroorotate + H2O <=> N-Carbamoyl-L-aspartate (R01993, EC 3.5.2.3). Catalysed by dihydroorotase: D3880_01490, D3880_16485.
(4) (S)-Dihydroorotate <=> Orotate. (S)-Dihydroorotate + Quinone <=> Orotate + Hydroquinone (R01868, EC 1.3.5.2). Catalysed by dihydroorotate dehydrogenase: D3880_14435.
(5) Orotate + 5-Phospho-alpha-D-ribose 1-diphosphate <=> Orotidine 5'-phosphate. Orotidine 5'-phosphate + Diphosphate <=> Orotate + 5-Phospho-alpha-D-ribose 1-diphosphate (R01870, EC 2.4.2.10). Catalysed by orotate phosphoribosyltransferase: D3880_21785.
(6) Orotidine 5'-phosphate => UMP. Orotidine 5'-phosphate <=> UMP + CO2 (R00965, EC 4.1.1.23). Catalysed by orotidine-5'-phosphate decarboxylase: D3880_13400.

[Further reactions]
- 3-Oxopropanoate => 3-Hydroxypropanoate. 3-Hydroxypropanoate + NADP+ <=> 3-Oxopropanoate + NADPH + H+ (R09289, EC 1.1.1.-). Catalysed by 3-hydroxy acid dehydrogenase / malonic semialdehyde reductase: D3880_02065.
- Uracil => UMP. UMP + Diphosphate <=> Uracil + 5-Phospho-alpha-D-ribose 1-diphosphate (R00966, EC 2.4.2.9). Catalysed by uracil phosphoribosyltransferase: D3880_04745; pyrimidine operon attenuation protein / uracil phosphoribosyltransferase: pyrR (D3880_01500).
- UMP => Uridine. UMP + H2O <=> Uridine + Orthophosphate (R00963, EC 3.1.3.5). Catalysed by 5'-nucleotidase: D3880_09920; 5'/3'-nucleotidase: surE (D3880_06775), D3880_17165.
- Uridine <=> Uracil. Uridine + Orthophosphate <=> Uracil + alpha-D-Ribose 1-phosphate (R01876, EC 2.4.2.2). Catalysed by purine/pyrimidine-nucleoside phosphorylase: D3880_13730.
- dUMP => dUDP. ATP + dUMP <=> ADP + dUDP (R02098, EC 2.7.4.9). Catalysed by dTMP kinase: D3880_14010.
- dUMP => Deoxyuridine. dUMP + H2O <=> Deoxyuridine + Orthophosphate (R02102, EC 3.1.3.5). Catalysed by 5'-nucleotidase: D3880_09920; 5'/3'-nucleotidase: surE, D3880_17165.
- dTMP => Thymidine. dTMP + H2O <=> Thymidine + Orthophosphate (R01569, EC 3.1.3.5). Catalysed by 5'-nucleotidase: D3880_09920; 5'/3'-nucleotidase: surE, D3880_17165.
- Thymidine <=> Thymine + 2-Deoxy-D-ribose 1-phosphate. Thymidine + Orthophosphate <=> Thymine + 2-Deoxy-D-ribose 1-phosphate (R01570, EC 2.4.2.2). Catalysed by purine/pyrimidine-nucleoside phosphorylase: D3880_13730.
- dTTP => dTMP. dTTP + H2O <=> dTMP + Diphosphate (R11323, EC 3.6.1.9). Catalysed by nucleoside triphosphate diphosphatase: D3880_07045.
- UTP => UMP. UTP + H2O <=> UMP + Diphosphate (R00662, EC 3.6.1.9). Catalysed by nucleoside triphosphate diphosphatase: D3880_07045.
- CTP => CMP. CTP + H2O <=> CMP + Diphosphate (R00515, EC 3.6.1.9). Catalysed by nucleoside triphosphate diphosphatase: D3880_07045.
- Cytosine => Uracil. Cytosine + H2O <=> Uracil + Ammonia (R00974, EC 3.5.4.1). Catalysed by cytosine/creatinine deaminase: D3880_13560.
- Cytosine <=> Cytidine. Cytidine + Orthophosphate <=> Cytosine + alpha-D-Ribose 1-phosphate (R02296, EC 2.4.2.2). Catalysed by purine/pyrimidine-nucleoside phosphorylase: D3880_13730.
- CMP => Cytidine. CMP + H2O <=> Cytidine + Orthophosphate (R00511, EC 3.1.3.5). Catalysed by 5'-nucleotidase: D3880_09920; 5'/3'-nucleotidase: surE, D3880_17165.
- CMP <=> CDP. ATP + CMP <=> ADP + CDP (R00512, EC 2.7.4.25). Catalysed by CMP/dCMP kinase: D3880_14855.
- dCMP => Deoxycytidine. dCMP + H2O <=> Deoxycytidine + Orthophosphate (R01664, EC 3.1.3.5). Catalysed by 5'-nucleotidase: D3880_09920; 5'/3'-nucleotidase: surE, D3880_17165.
- dCMP <=> dCDP. ATP + dCMP <=> ADP + dCDP (R01665, EC 2.7.4.25). Catalysed by CMP/dCMP kinase: D3880_14855.
- 2'-Deoxy-5-hydroxymethylcytidine-5'-diphosphate => 2'-Deoxy-5-hydroxymethylcytidine-5'-triphosphate. 2'-Deoxy-5-hydroxymethylcytidine-5'-diphosphate + ATP <=> 2'-Deoxy-5-hydroxymethylcytidine-5'-triphosphate + ADP (R00139, EC 2.7.4.6). Catalysed by nucleoside-diphosphate kinase: D3880_05980.
- dCTP => dUTP. dCTP + H2O <=> dUTP + Ammonia (R02325, EC 3.5.4.13). Catalysed by dCTP deaminase: D3880_16410.
- 5-Methylcytosine => Thymine. 5-Methylcytosine + H2O <=> Thymine + Ammonia (R01411, EC 3.5.4.1). Catalysed by cytosine/creatinine deaminase: D3880_13560.
- 3'-UMP => Uridine. 3'-UMP + H2O <=> Uridine + Orthophosphate (R01877, EC 3.1.3.6). Catalysed by 5'/3'-nucleotidase: surE, D3880_17165.
- 3'-CMP => Cytidine. 3'-CMP + H2O <=> Cytidine + Orthophosphate (R02370, EC 3.1.3.6). Catalysed by 5'/3'-nucleotidase: surE, D3880_17165.

[Modules complete in this genome]
- Pyrimidine ribonucleotide biosynthesis, UMP => UDP/UTP,CDP/CTP (M00052)
- Deoxyribonucleotide biosynthesis, ADP/GDP/CDP/UDP => dATP/dGTP/dCTP/dUTP (M00053)
- Pyrimidine deoxyribonucleotide biosynthesis, UDP => dTTP (M00938)
